920720 targets
Arabidopsis lyrata, PlantRegMap

Method: promoter motif matches that lie in conserved elements or pass the FunTFBS conservation filter

Targets with a functional binding site (FunTFBS) (17):
353788, 480014, 486261, 482172, 948401, 889830, 494333, 487714, 318183, 475861, 493483, 470649, 481765, 492955, 473615, 474016, 898761

Targets with a motif in a conserved element (59):
482686 930129 930537 489350 483504 496922 497212 487312 942189 485991 485242 477083 483673 473254 477244 483390 934368 915309 478478 325107 932663 485240 491927 932988 483246
335316 471274 918530 358310 481885 941112 933944 355629 482753 923620 470934 479377 934131 336125 492075 925780 474922 350003 939113 928124 496255 918929 354097 919953 485023
481922 939350 940327 915153 488358 483146 485955 945361 341711
